Protein biosynthesis > translation elongation > eEF5 poly-P/G elongation factor activity
Chenopodium quinoa, MapMan bin assignment (MapMan store resource 546)

Identifier: 17.4.3
Parent bin: Protein biosynthesis > translation elongation
Child terms with annotated genes: Protein biosynthesis > translation elongation > eEF5 poly-P/G elongation factor activity > poly-P/G elongation factor (eEF5/eIF5A) (6); Protein biosynthesis > translation elongation > eEF5 poly-P/G elongation factor activity > regulatory eEF5 hypusination (6)

Protein biosynthesis > translation elongation > eEF5 poly-P/G elongation factor activity > poly-P/G elongation factor (eEF5/eIF5A) (6):
- aur62032854-ra
- aur62005863-ra
- aur62005865-ra
- aur62005862-ra
- aur62032857-ra
- aur62032855-ra

Protein biosynthesis > translation elongation > eEF5 poly-P/G elongation factor activity > regulatory eEF5 hypusination (6):
- aur62003036-ra
- aur62007842-ra
- aur62011903-ra
- aur62024744-ra
- aur62027470-ra
- aur62031232-ra
